Pathway: Nicotinate and nicotinamide metabolism - Cognatishimia activa
KEGG pathway cact00760
Organism: Cognatishimia activa (Prokaryotes > Bacteria > Alphaproteobacteria > Cognatishimia)
Derived from the reference map by orthology, which does not show that the pathway is active here.
Only part of this genome's gene assignments is listed here.
Class: Metabolism > Metabolism of cofactors and vitamins

[Reactions]
Iminoaspartate => Quinolinate. Quinolinate + 2 H2O + Orthophosphate <=> Iminoaspartate + Glycerone phosphate (R04292, EC 2.5.1.72). Catalysed by quinolinate synthase: nadA (HZ995_00070).
Quinolinate => Nicotinate D-ribonucleotide. Nicotinate D-ribonucleotide + Diphosphate + CO2 <=> Quinolinate + 5-Phospho-alpha-D-ribose 1-diphosphate (R03348, EC 2.4.2.19). Catalysed by nicotinate-nucleotide pyrophosphorylase (carboxylating): nadC (HZ995_00080).
Nicotinate D-ribonucleotide <=> Nicotinate. Nicotinate D-ribonucleotide + Diphosphate + ADP + Orthophosphate <=> Nicotinate + 5-Phospho-alpha-D-ribose 1-diphosphate + ATP + H2O + H+ (R01724, EC 6.3.4.21). Catalysed by nicotinate phosphoribosyltransferase: pncB (HZ995_08000).
Nicotinate D-ribonucleotide => Nicotinate D-ribonucleoside. Nicotinate D-ribonucleotide + H2O <=> Nicotinate D-ribonucleoside + Orthophosphate (R03346, EC 3.1.3.5). Catalysed by 5'/3'-nucleotidase: surE (HZ995_13505).
Nicotinate D-ribonucleoside <=> Nicotinate. Nicotinate D-ribonucleoside + Orthophosphate <=> Nicotinate + alpha-D-Ribose 1-phosphate + H+ (R02295, EC 2.4.2.1). Catalysed by purine-nucleoside phosphorylase: deoD (HZ995_03610).
Deamino-NAD+ => Nicotinate D-ribonucleotide. Deamino-NAD+ + H2O <=> AMP + Nicotinate D-ribonucleotide (R03004, EC 3.6.1.22, 3.6.1.9). Catalysed by NAD+ diphosphatase: nudC (HZ995_04120); nucleoside triphosphate diphosphatase: mazG (HZ995_13925).
Nicotinamide => Nicotinate. Nicotinamide + H2O <=> Nicotinate + Ammonia (R01268, EC 3.5.1.19). Catalysed by nicotinamidase/pyrazinamidase: pncA (HZ995_07995).
NAD+ => Nicotinamide D-ribonucleotide. NAD+ + H2O <=> AMP + Nicotinamide D-ribonucleotide (R00103, EC 3.6.1.22, 3.6.1.9). Catalysed by NAD+ diphosphatase: nudC; nucleoside triphosphate diphosphatase: mazG.
NAD+ <=> NADP+. NADPH + NAD+ <=> NADP+ + NADH (R00112, EC 1.6.1.1). Catalysed by NAD(P) transhydrogenase: sthA (HZ995_08380).
Nicotinamide D-ribonucleotide => Nicotinamide-beta-riboside. Nicotinamide D-ribonucleotide + H2O <=> Nicotinamide-beta-riboside + Orthophosphate (R02323, EC 3.1.3.5). Catalysed by 5'/3'-nucleotidase: surE.
Nicotinamide-beta-riboside <=> Nicotinamide. Nicotinamide-beta-riboside + Orthophosphate <=> Nicotinamide + alpha-D-Ribose 1-phosphate (R02294, EC 2.4.2.1). Catalysed by purine-nucleoside phosphorylase: deoD.
